# Cationic antimicrobial peptide (CAMP) resistance - Candidatus Borrelia mahuryensis
KEGG pathway borr01503
Organism: Candidatus Borrelia mahuryensis (Prokaryotes > Bacteria > Spirochaetota > Borrelia)
The steps and any description are KEGG's general ones. This genome's genes are matched to them by orthology.
Only part of this genome's gene assignments is listed here.
Class: Human Diseases > Drug resistance: antimicrobial

[Genes]
- F0310_03290: N-acetylmuramoyl-L-alanine amidase [K01448; EC 3.5.1.28]
